L-valine degradation I

Organism: Fragaria vesca subsp. Vesca
Source: Fvesca_vescaCyc enzyme list, placed on PMN pathways by enzyme name (computationally predicted pathway/genome database)

Reactions in order:
1. L-valine + 2-oxoglutarate <=> L-glutamate + 3-methyl-2-oxobutanoate (EC 2.6.1.42; BRANCHED-CHAINAMINOTRANSFERVAL-RXN)
   no enzyme is linked to this step in the database
2. 3-methyl-2-oxobutanoate + coenzyme A + NAD+ => isobutanoyl-CoA + CO2 + NADH (EC 1.2.1.25; 1.2.1.25-RXN)
   no enzyme is linked to this step in the database
3. isobutanoyl-CoA + an oxidized electron-transfer flavoprotein + H+ => methylacrylyl-CoA + a reduced electron-transfer flavoprotein (EC 1.3.8.5; MEPROPCOA-FAD-RXN)
   no enzyme is linked to this step in the database
4. methylacrylyl-CoA + H2O => (S)-3-hydroxy-isobutanoyl-CoA (EC 4.2.1.17; METHYLACYLYLCOA-HYDROXY-RXN)
   no enzyme is linked to this step in the database
5. (S)-3-hydroxy-isobutanoyl-CoA + H2O => (S)-3-hydroxy-isobutanoate + H+ + coenzyme A (EC 3.1.2.4; 3-HYDROXYISOBUTYRYL-COA-HYDROLASE-RXN)
   enzyme: 3-hydroxyisobutyryl-CoA hydrolase, encoded by FvH4_6g38591, FvH4_7g06730, FvH4_7g06740, FvH4_7g06750, FvH4_7g08010, FvH4_2g41110, FvH4_7g09160, FvH4_7g10610, FvH4_7g15030, FvH4_7g16010, FvH4_1g04450, FvH4_1g05350
6. (S)-3-hydroxy-isobutanoate + NAD+ => H+ + NADH + (S)-methylmalonate-semialdehyde (EC 1.1.1.31; 3-HYDROXYISOBUTYRATE-DEHYDROGENASE-RXN)
   enzyme: 3-hydroxyisobutyrate dehydrogenase, encoded by FvH4_3g10220
7. (S)-methylmalonate-semialdehyde + coenzyme A + NAD+ + H2O => propanoyl-CoA + hydrogen carbonate + NADH + H+ (EC 1.2.1.27; RXN-11213)
   enzyme: methylmalonate-semialdehyde dehydrogenase, encoded by FvH4_3g31070, FvH4_5g22210, FvH4_1g19320, FvH4_1g27580, FvH4_2g11390, FvH4_2g11410, FvH4_2g11430
8. L-glutamate + (S)-methylmalonate-semialdehyde <=> 2-oxoglutarate + (S)-3-amino-2-methylpropanoate (EC 2.6.1.22; 2.6.1.22-RXN)
   no enzyme is linked to this step in the database
   follows step 6

Genes (20): FvH4_6g38591, FvH4_7g06730, FvH4_7g06740, FvH4_7g06750, FvH4_7g08010, FvH4_2g41110, FvH4_7g09160, FvH4_7g10610, FvH4_7g15030, FvH4_7g16010, FvH4_1g04450, FvH4_1g05350, FvH4_3g10220, FvH4_3g31070, FvH4_5g22210, FvH4_1g19320, FvH4_1g27580, FvH4_2g11390, FvH4_2g11410, FvH4_2g11430

Identifier: VALDEG-PWY
Pathway class: L-valine Degradation
Linked pathways: 3-methyl-2-oxobutanoate -> phosphopantothenate biosynthesis I
Evidence in the reference record: computational

Summary (from the reference record of this pathway):
In plants the branched-chain amino acids, leucine, isoleucine and valine, can be broken down. The end products of the catabolic pathways, acetyl-CoA, propionyl-CoA and acetoacetate, enter the TCA cycle to generate energy. The branched-chain amino acids promote their own degradations, but only during seed germination, senescence, or under sugar starvation. It suggests the degradation pathways provide alternative carbon sources for the plant during severe conditions. In addition, the branched-chain amino acids and their derived alpha-keto acids are cytotoxic. Thus the degradation pathways may be an important detoxification mechanism to prevent their build-up. Degradation of the three branched-chain amino acids shares the same enzymes for the initial steps. All the Arabidopsis enzymes for leucine degradation have been detected in mitochondria[PMID 14764908], suggesting a mitochondrial location of the pathway. A few later step enzymes for isoleucine and valine degradation were not detected in this organelle. Rather, they were found in peroxisomes. It is possible that the degradation of isoleucine and valine spans mitochondria and peroxisomes in Arabidopsis[PMID 14764908]. In some other plants including mung bean and sunflower, isolated peroxisomes can convert labeled branched-chain amino acids to propionyl- and acetyl-CoAs. It indicates peroxisomes could be the sole location of branched-chain amino acid degradation pathways in certain species[PMID 16666252, 16667190].
